MapMan bin: DNA damage response > homologous recombination repair (HR) > single-strand annealing (SSA) pathway > protein factor (RAD51D)
Species: Physcomitrium patens
Database: MapMan bin assignment (MapMan store resource 542)
Identifier: 14.3.6.2
Parent bin: DNA damage response > homologous recombination repair (HR) > single-strand annealing (SSA) pathway

Genes assigned to this bin (1):
- pp3c23_10930v3.1
